FAD biosynthesis in Aquamicrobium defluvii

Class: Cofactor biosynthesis. Proteins placed by automatic annotation (unreviewed entries).

Sub-pathway: FAD from FMN
Step 1 of 1: FAD synthase (EC 2.7.7.2); riboflavin kinase (EC 2.7.1.26). Genes: DES43_10928 (A0A011URJ1)
  FMN + ATP + H(+) = FAD + diphosphate [RHEA:17237]
  riboflavin + ATP = FMN + ADP + H(+) [RHEA:14357]
